A KEGG organism pathway
Organism: Oceanobacillus kimchii (Prokaryotes > Bacteria > Bacilli > Oceanobacillus)
The steps and any description are KEGG's general ones. This genome's genes are matched to them by orthology.
Only part of this genome's gene assignments is listed here.

## Genes
* secE (ACN6MR_18870): preprotein translocase subunit SecE [K03073]
* secG (ACN6MR_12530): preprotein translocase subunit SecG [K03075]
* secY (ACN6MR_19040): preprotein translocase subunit SecY [K03076]
* ffh (ACN6MR_07580): signal recognition particle subunit SRP54 [K03106; EC 3.6.5.4]
* ftsY (ACN6MR_07570): fused signal recognition particle receptor [K03110]
* tatC (ACN6MR_08670): sec-independent protein translocase protein TatC [K03118]
* yajC (ACN6MR_10190): preprotein translocase subunit YajC [K03210]
* yidC (ACN6MR_18260): YidC/Oxa1 family membrane protein insertase [K03217]
* secDF (ACN6MR_10165): SecD/SecF fusion protein [K12257]

This pathway is Bacterial secretion system - Oceanobacillus kimchii.
KEGG pathway okm03070
Class: Environmental Information Processing > Membrane transport

Gram-negative bacteria secrete a wide range of proteins whose functions include biogenesis of organelles, such as pilli and flagella, nutrient acquisition, virulence, and efflux of drugs and other toxins. Six distinct secretion systems have been shown to mediate protein export through the inner and outer membranes of Gram-negative bacteria. These pathways are highly conserved throughout the Gram-negative bacterial species. In Gram-positive bacteria, secreted proteins are commonly translocated across the single membrane by the Sec pathway or the two-arginine (Tat) pathway.
